Phosphatidylethanolamine biosynthesis in Volvox reticuliferus

Class: Phospholipid metabolism. Proteins placed by automatic annotation (unreviewed entries).

Other members. Genes: Vretifemale_1492 (A0A8J4GW71)
